Malonyl-CoA biosynthesis in Zhengella mangrovi

Class: Lipid metabolism. Proteins placed by automatic annotation (unreviewed entries).

Sub-pathway: malonyl-CoA from acetyl-CoA
Step 1 of 1: biotin carboxylase (EC 6.3.4.14). Genes: accC (CSC94_05305, A0A2G1QRG5)
  N(6)-biotinyl-L-lysyl-[protein] + hydrogencarbonate + ATP = N(6)-carboxybiotinyl-L-lysyl-[protein] + ADP + phosphate + H(+) [RHEA:13501]
Step 1 of 1: acetyl-CoA carboxytransferase (EC 2.1.3.15). Genes: accA (CSC94_18145, A0A2G1QJ25), accD (CSC94_03085, A0A2G1QU13)
  N(6)-carboxybiotinyl-L-lysyl-[protein] + acetyl-CoA = N(6)-biotinyl-L-lysyl-[protein] + malonyl-CoA [RHEA:54728]
